Ergothioneine biosynthesis in Actinosynnema pretiosum

Class: Amino-acid biosynthesis. Proteins placed by automatic annotation (unreviewed entries).

Member: glutamate--cysteine ligase (EC 6.3.2.2). Genes: egtA (CNX65_10820, A0A290Z437)
  L-cysteine + L-glutamate + ATP = gamma-L-glutamyl-L-cysteine + ADP + phosphate + H(+) [RHEA:13285]
Member: L-histidine N(alpha)-methyltransferase (EC 2.1.1.44). Genes: egtD (CNX65_10835, A0A290Z3W6)
  L-histidine + 3 S-adenosyl-L-methionine = hercynine + 3 S-adenosyl-L-homocysteine + 3 H(+) [RHEA:38471]
Member: gamma-glutamyl hercynylcysteine S-oxide synthase (EC 1.14.99.50). Genes: egtB (CNX65_10825, A0A290Z414)
  gamma-L-glutamyl-L-cysteine + hercynine + O2 = gamma-L-glutamyl-hercynylcysteine S-oxide + H2O [RHEA:42672]
Member: gamma-glutamyl hercynylcysteine S-oxide hydrolase (EC 3.5.1.118). Genes: egtC (CNX65_10830, A0A290Z429)
  gamma-L-glutamyl-hercynylcysteine S-oxide + H2O = S-(hercyn-2-yl)-L-cysteine S-oxide + L-glutamate [RHEA:42684]
Member: hercynylcysteine S-oxide lyase (EC 4.4.1.36). Genes: egtE (CNX65_28060, A0A290ZC95)
  S-(hercyn-2-yl)-L-cysteine S-oxide + AH2 + H(+) = ergothioneine + pyruvate + A + NH4(+) [RHEA:42688]
